Pathway: Phosphotransferase system (PTS) - Salinibacter ruber DSM 13855
KEGG pathway sru02060
Organism: Salinibacter ruber DSM 13855 (Prokaryotes > Bacteria > Rhodothermota > Salinibacter)
Projected from a reference pathway through KEGG orthologs, so not all of it need apply to this organism.
Class: Environmental Information Processing > Membrane transport

## Interactions and regulation (reference wiring, genes placed by orthology)
  Key: -> activation, -| inhibition, => induced expression, =| repressed expression, --- binding, -+- dissociation, ..> indirect effect, -/- lost interaction, ... state change.
  ptsI -> SRU_1873 [ptsH] (phosphorylation)
  SRU_1873 [ptsH] -> SRU_0838 [fruB] (phosphorylation)

## Genes
  ptsI (SRU_1872): phosphoenolpyruvate-protein phosphotransferase [K08483; EC 2.7.3.9]
  SRU_1873: HPr-like protein crh [K02784]
  SRU_0838: PTS system, IIA component [K02768; EC 2.7.1.202]
